# Protein translocation > mitochondrion > inner mitochondrion membrane TIM translocation system > component B14-7

Organism: Punica granatum
Source: MapMan bin assignment (PLAZA 5.0)

Genes assigned to this bin (1):
- PGR142G2650

Identifier: 23.2.3.8
Parent bin: Protein translocation > mitochondrion > inner mitochondrion membrane TIM translocation system
